DNA replication in Variovorax gossypii

Class: Genetic information processing. Proteins placed by automatic annotation (unreviewed entries).

Member: ribonucleoside-diphosphate reductase (EC 1.17.4.1). Genes: EJP69_09465 (A0A3S0GXE4), EJP69_09470 (A0A431TLV0)
  a 2'-deoxyribonucleoside 5'-diphosphate + [thioredoxin]-disulfide + H2O = a ribonucleoside 5'-diphosphate + [thioredoxin]-dithiol [RHEA:23252]
